EMBL GEMs Nocardia transvalensis NBRC 15921: Fatty acid activation
Organism: Nocardia transvalensis NBRC 15921
6 reactions and 10 genes.
The model file names no subsystems; reactions are grouped by the subsystem or pathway that their identifiers have in BiGG, VMH, KEGG or MetaCyc, so a group may be only a fragment of its pathway.

reaction | equation | compartment | EC | gene rule | PMID
Fatty acid  CoA ligase  hexadecanoate | ATP + CoA + Hexadecanoate (n-C16:0) → AMP + Palmitoyl-CoA (n-C16:0CoA) + Diphosphate | cytosol | 6.2.1.3 | WP_040745156.1 or WP_040748517.1 or WP_040748947.1 or WP_040750297.1 or WP_040751834.1 or WP_040753035.1 or WP_040753929.1 or WP_040754170.1 or WP_040754277.1 | -
Fatty acid  CoA ligase  hexadecenoate | ATP + CoA + Hexadecenoate (n-C16:1) → AMP + Hexadecenoyl-CoA (n-C16:1CoA) + Diphosphate | cytosol | - | WP_040745156.1 or WP_040751834.1 or WP_040753035.1 or WP_040754170.1 or WP_040754277.1 | -
Fatty acid  CoA ligase  octadecanoate | ATP + CoA + Octadecanoate (n-C18:0) → AMP + Diphosphate + Stearoyl-CoA (n-C18:0CoA) | cytosol | 6.2.1.3 | WP_040751834.1 | -
Fatty acid  CoA ligase  octadecenoate | ATP + CoA + Octadecenoate (n-C18:1) → AMP + Octadecenoyl-CoA (n-C18:1CoA) + Diphosphate | cytosol | - | WP_040745156.1 or WP_040747895.1 or WP_040751834.1 or WP_040753035.1 or WP_040754170.1 or WP_040754277.1 | -
Fatty-acid--CoA ligase | ATP + CoA + Arachidic acid → AMP + Diphosphate + Arachidyl coenzyme A | cytosol | - | WP_040751834.1 | -
Fatty-acid--CoA ligase (octanoate) | ATP + CoA + Octanoate (n-C8:0) → AMP + Octanoyl-CoA (n-C8:0CoA) + Diphosphate | cytosol | 6.2.1.3 | WP_040751834.1 or WP_040753929.1 | -

Genes: WP_040745156.1, WP_040748517.1, WP_040748947.1, WP_040750297.1, WP_040751834.1, WP_040753035.1, WP_040753929.1, WP_040754170.1, WP_040754277.1, WP_040747895.1